7,8-dihydroneopterin triphosphate biosynthesis in Glaciimonas soli

Class: Cofactor biosynthesis. Proteins placed by automatic annotation (unreviewed entries).

Sub-pathway: 7,8-dihydroneopterin triphosphate from GTP
Step 1 of 1: GTP cyclohydrolase I (EC 3.5.4.16). Genes: folE (GEV47_04400, A0A843YTD9), folE (GEV47_15120, A0A843YX00)
  GTP + H2O = 7,8-dihydroneopterin 3'-triphosphate + formate + H(+) [RHEA:17473]
